A KEGG organism pathway
Organism: Pipistrellus kuhlii (Kuhl's pipistrelle) (Eukaryotes > Animals > Mammals > Chiroptera)
Projected from a reference pathway through KEGG orthologs, so not all of it need apply to this organism.

Interactions and regulation (reference wiring, genes placed by orthology):
- UDP-N-acetyl-alpha-D-glucosamine activates CAMK2A group (CAMK2A, CAMK2B, CAMK2G, CAMK2D), TNNI3 and PLN.
- UDP-N-acetyl-alpha-D-glucosamine inhibits SP1.
- CAMK2A group activates RYR2.
- SP1 indirectly activates ATP2A1/ATP2A2/ATP2A3.
- PRKCB indirectly activates NFKB1/RELA.
- NFKB1/RELA induces expression of MMP2/MMP9, COL1A2/COL1A1/COL3A1 and TGFB1 group (TGFB1, TGFB2, 118715108 [TGFB3], 118715117 [TGFB3]).
- NFKB1/RELA indirectly activates AGT, REN and CMA1.
- [Protein]-N(epsilon)-(carboxymethyl)lysine/[Protein]-N(epsilon)-(carboxyethyl)lysine/[Protein]-pyrraline indirectly activates NFKB1/RELA.
- [Protein]-N(epsilon)-(carboxymethyl)lysine/[Protein]-N(epsilon)-(carboxyethyl)lysine/[Protein]-pyrraline activates AGER.
- AGER indirectly activates MAPK13 group (MAPK13, MAPK14, MAPK12, MAPK11), the complex of CYBB + 118720692 [CYBA] + NCF1 + NCF2 + RAC1/RAC2 + NCF4, NFKB1/RELA and MAPK9/MAPK10/MAPK8.
- REN activates Angiotensin I.
- Hydrogen peroxide/Superoxide indirectly activates NFKB1/RELA.
- CMA1 activates Angiotensin II.
- AGTR1 indirectly activates the complex of CYBB + 118720692 [CYBA] + NCF1 + NCF2 + RAC1/RAC2 + NCF4.
- Fatty acid activates PPARA.
- PPARA induces expression of CPT1B, PDK4/PDK3/PDK2 and CD36.
- INS activates INSR.
- INSR activates IRS1 by phosphorylation.
- IRS1 has lost its interaction with PIK3CB group (PIK3CB, PIK3CA, PIK3CD, PIK3R1, PIK3R2, 118722550 [PIK3R1_2_3]).
- PIK3CB group has lost its interaction with Phosphatidylinositol-3,4,5-trisphosphate.
- Phosphatidylinositol-3,4,5-trisphosphate activates AKT2/AKT1/AKT3.
- AKT2/AKT1/AKT3 indirectly activates MTOR.
- AKT2/AKT1/AKT3 activates TBC1D4 by phosphorylation.
- AKT2/AKT1/AKT3 has lost its interaction with GSK3B.
- GSK3B inhibits GYS1/GYS2 by phosphorylation.
- GYS1/GYS2 activates Starch.
- PTEN inhibits Phosphatidylinositol-3,4,5-trisphosphate by dephosphorylation.
- N-Acylsphingosine activates PRKCA/PRKCD, PTPA, PPP1CA group (PPP1CA, PPP1CB, PPP1CC, 118716639 [PPP1C]), CTSD and PRKCZ.
- PRKCA/PRKCD inhibits IRS1 by phosphorylation.
- PDK4/PDK3/PDK2 inhibits PDHA2/PDHA1/PDHB.
- Hydrogen peroxide activates VDAC1 group (VDAC1, VDAC2, VDAC3, SLC25A31, SLC25A5, SLC25A4, PPIF, 118714365 [SLC25A4S], 118714494 [SLC25A4S]).
- Hydrogen peroxide/Superoxide indirectly activates PRKCA/PRKCB/PRKCG.
- PRKCA/PRKCB/PRKCG indirectly inhibits NOS3.
- NOS3 activates Nitric oxide.
- UDP-N-acetyl-alpha-D-glucosamine inhibits NOS3.
- PARP1 inhibits GAPDH/118730754 [GAPDH].
- TGFB1 group activates TGFBR1/TGFBR2.
- TGFBR1/TGFBR2 activates SMAD2/SMAD3.
- SMAD2/SMAD3 induces expression of TGFB1 group, COL1A2/COL1A1/COL3A1 and MMP2/MMP9.
- KCNH6 activates Angiotensin II.
- Angiotensin II activates AGTR1.
- AGTR1 indirectly activates PLCB3 group (PLCB3, PLCB4, PLCB1, PLCB2).
- D-Glucose indirectly activates PRKCB.
- PRKCB indirectly activates TGFB1 group, COL1A2/COL1A1/COL3A1 and MMP2/MMP9.
- Diacylglycerol activates PLCB3 group and PRKCB.
- D-Glucose indirectly inhibits G6PD.
- G6PD has lost its interaction with NADPH.
- GSR has lost its interaction with Glutathione.

Genes:
- G6PD (118706401): glucose-6-phosphate 1-dehydrogenase isoform X1 [K00036; EC 1.1.1.49, 1.1.1.363]
- GAPDH (118728688): glyceraldehyde-3-phosphate dehydrogenase [K00134; EC 1.2.1.12]
- 118730754: glyceraldehyde-3-phosphate dehydrogenase-like [K00134; EC 1.2.1.12]
- PDHA2 (118708235): LOW QUALITY PROTEIN: pyruvate dehydrogenase E1 component subunit alpha, testis-specific form, mitochondrial [K00161; EC 1.2.4.1]
- PDHA1 (118719823): pyruvate dehydrogenase E1 component subunit alpha, somatic form, mitochondrial [K00161; EC 1.2.4.1]
- PDHB (118715074): pyruvate dehydrogenase E1 component subunit beta, mitochondrial [K00162; EC 1.2.4.1]
- SDHA (118703013): succinate dehydrogenase [ubiquinone] flavoprotein subunit, mitochondrial isoform X1 [K00234; EC 1.3.5.1]
- SDHB (118723185): succinate dehydrogenase [ubiquinone] iron-sulfur subunit, mitochondrial [K00235; EC 1.3.5.1]
- SDHC (118716881): succinate dehydrogenase (ubiquinone) cytochrome b560 subunit [K00236]
- 118717411: succinate dehydrogenase (ubiquinone) cytochrome b560 subunit [K00236]
- SDHD (118713049): succinate dehydrogenase (ubiquinone) membrane anchor subunit [K00237]
- 118730436: succinate dehydrogenase (ubiquinone) membrane anchor subunit [K00237]
- GSR (118730349): LOW QUALITY PROTEIN: glutathione reductase, mitochondrial [K00383; EC 1.8.1.7]
- 118716045: cytochrome b-c1 complex subunit Rieske, mitochondrial [K00411; EC 7.1.1.8]
- 118710171: ubiquinol-cytochrome c reductase cytochrome c1 subunit [K00413]
- 118715700: cytochrome b-c1 complex subunit 1, mitochondrial [K00414]
- 118731569: cytochrome b-c1 complex subunit 2, mitochondrial [K00415]
- 118722556: ubiquinol-cytochrome c reductase subunit 6 [K00416]
- 118718132: ubiquinol-cytochrome c reductase subunit 7 [K00417]
- 118711005: ubiquinol-cytochrome c reductase subunit 8 [K00418]
- 118725562: ubiquinol-cytochrome c reductase subunit 9 [K00419]
- 118710900: cytochrome b-c1 complex subunit 10 [K00420]
- GYS1 (118712162): glycogen [starch] synthase, muscle [K00693; EC 2.4.1.11]
- GYS2 (118730213): glycogen [starch] synthase, liver [K00693; EC 2.4.1.11]
- GFPT1 (118717474): glutamine--fructose-6-phosphate aminotransferase [isomerizing] 1 [K00820; EC 2.6.1.16]
- GFPT2 (118725932): glutamine--fructose-6-phosphate aminotransferase [isomerizing] 2 [K00820; EC 2.6.1.16]
- PDK4 (118714276): pyruvate dehydrogenase kinase, isozyme 4 [K00898; EC 2.7.11.2]
- PDK3 (118719837): pyruvate dehydrogenase kinase, isozyme 3 isoform X1 [K00898; EC 2.7.11.2]
- PDK2 (118726396): pyruvate dehydrogenase kinase, isozyme 2 [K00898; EC 2.7.11.2]
- PIK3CB (118715291): phosphatidylinositol 4,5-bisphosphate 3-kinase catalytic subunit beta isoform isoform X1 [K00922; EC 2.7.1.153]
- PIK3CA (118722506): phosphatidylinositol 4,5-bisphosphate 3-kinase catalytic subunit alpha isoform isoform X1 [K00922; EC 2.7.1.153]
- PIK3CD (118731984): phosphatidylinositol 4,5-bisphosphate 3-kinase catalytic subunit delta isoform isoform X1 [K00922; EC 2.7.1.153]
- PTEN (118719258): phosphatidylinositol 3,4,5-trisphosphate 3-phosphatase and dual-specificity protein phosphatase PTEN isoform X1 [K01110; EC 3.1.3.16, 3.1.3.48, 3.1.3.67]
- KCNH6 (118726627): angiotensin-converting enzyme isoform X1 [K01283; EC 3.4.15.1]
- CMA1 (118726115): chymase [K01329; EC 3.4.21.39]
- CTSD (118713962): cathepsin D [K01379; EC 3.4.23.5]
- REN (118721667): renin [K01380; EC 3.4.23.15]
- MMP2 (118720617): 72 kDa type IV collagenase [K01398; EC 3.4.24.24]
- MMP9 (118707740): matrix metalloproteinase-9 [K01403; EC 3.4.24.35]
- ATP5PB (118727503): F-type H+-transporting ATPase subunit b [K02127]
- ATP5MC3 (118709959): F-type H+-transporting ATPase subunit c [K02128]
- 118715290: F-type H+-transporting ATPase subunit c [K02128]
- 118717269: F-type H+-transporting ATPase subunit c [K02128]
- 118722829: F-type H+-transporting ATPase subunit c [K02128]
- ATP5MC1 (118726537): F-type H+-transporting ATPase subunit c [K02128]
- ATP5MC2 (118728618): F-type H+-transporting ATPase subunit c [K02128]
- 118723918: ATP synthase-coupling factor 6, mitochondrial-like [K02131]
- ATP5F1A (118707586): F-type H+-transporting ATPase subunit alpha [K02132]
- ATP5F1B (118729831): ATP synthase subunit beta, mitochondrial [K02133; EC 7.1.2.2]
- ATP5F1D (118711792): F-type H+-transporting ATPase subunit delta [K02134]
- 118703699: F-type H+-transporting ATPase subunit epsilon [K02135]
- ATP5F1E (118708741): F-type H+-transporting ATPase subunit epsilon [K02135]
- ATP5F1C (118732277): F-type H+-transporting ATPase subunit gamma [K02136]
- ATP5PO (118716062): F-type H+-transporting ATPase subunit O [K02137]
- ATP5PD (118704446): F-type H+-transporting ATPase subunit d [K02138]
- 118728843: cytochrome c oxidase subunit 5A, mitochondrial [K02264]
- 118731633: cytochrome c oxidase subunit 6A2, mitochondrial isoform X1 [K02266]
- 118718563: LOW QUALITY PROTEIN: cytochrome c oxidase subunit 6B1-like [K02267]
- 118720480: cytochrome c oxidase subunit 6B1 [K02267]
- 118703449: cytochrome c oxidase subunit 7C, mitochondrial [K02272]
- 118730109: cytochrome c oxidase subunit 7C, mitochondrial [K02272]
- 118704195: cytochrome c oxidase subunit 8C, mitochondrial [K02273]
- 118707294: cytochrome c oxidase subunit 8A, mitochondrial [K02273]
- NFKB1 (118703354): nuclear factor NF-kappa-B p105 subunit isoform X1 [K02580]
- PIK3R1 (118703803): phosphatidylinositol 3-kinase regulatory subunit alpha isoform X1 [K02649]
- 118722550: phosphatidylinositol 3-kinase regulatory subunit gamma [K02649]
- PIK3R2 (118725879): phosphatidylinositol 3-kinase regulatory subunit beta isoform X1 [K02649]
- PRKCA (118726595): protein kinase C alpha type isoform X1 [K02677; EC 2.7.11.13]
- GSK3B (118724168): glycogen synthase kinase-3 beta isoform X1 [K03083; EC 2.7.11.26]
- NDUFS1 (118709083): NADH-ubiquinone oxidoreductase 75 kDa subunit, mitochondrial [K03934; EC 7.1.1.2]
- NDUFS2 (118716885): NADH dehydrogenase [ubiquinone] iron-sulfur protein 2, mitochondrial [K03935; EC 7.1.1.2]
- NDUFS3 (118712434): NADH dehydrogenase [ubiquinone] iron-sulfur protein 3, mitochondrial [K03936; EC 7.1.1.2]
- NDUFS4 (118703486): NADH dehydrogenase (ubiquinone) Fe-S protein 4 [K03937]
- 118714081: NADH dehydrogenase (ubiquinone) Fe-S protein 5 [K03938]
- NDUFS5 (118723961): NADH dehydrogenase (ubiquinone) Fe-S protein 5 [K03938]
- NDUFS6 (118703221): NADH dehydrogenase (ubiquinone) Fe-S protein 6 [K03939]
- NDUFS7 (118711788): NADH dehydrogenase [ubiquinone] iron-sulfur protein 7, mitochondrial [K03940; EC 7.1.1.2]
- NDUFS8 (118706857): NADH dehydrogenase [ubiquinone] iron-sulfur protein 8, mitochondrial [K03941; EC 7.1.1.2]
- NDUFV1 (118706949): NADH dehydrogenase [ubiquinone] flavoprotein 1, mitochondrial [K03942; EC 7.1.1.2]
- NDUFV2 (118707768): NADH dehydrogenase [ubiquinone] flavoprotein 2, mitochondrial [K03943; EC 7.1.1.2]
- NDUFV3 (118723898): NADH dehydrogenase (ubiquinone) flavoprotein 3 [K03944]
- NDUFA1 (118722188): NADH dehydrogenase (ubiquinone) 1 alpha subcomplex subunit 1 [K03945]
- 118729080: NADH dehydrogenase (ubiquinone) 1 alpha subcomplex subunit 1 [K03945]
- NDUFA2 (118711540): NADH dehydrogenase (ubiquinone) 1 alpha subcomplex subunit 2 [K03946]
- NDUFA3 (118721881): NADH dehydrogenase (ubiquinone) 1 alpha subcomplex subunit 3 [K03947]
- 118705883: NADH dehydrogenase (ubiquinone) 1 alpha subcomplex subunit 4 [K03948]
- COXFA4 (118714248): NADH dehydrogenase (ubiquinone) 1 alpha subcomplex subunit 4 [K03948]
- COXFA4L2 (118728916): NADH dehydrogenase (ubiquinone) 1 alpha subcomplex subunit 4 [K03948]
- NDUFA5 (118712232): NADH dehydrogenase (ubiquinone) 1 alpha subcomplex subunit 5 [K03949]
- NDUFA6 (118712080): NADH dehydrogenase (ubiquinone) 1 alpha subcomplex subunit 6 [K03950]
- NDUFA7 (118725921): NADH dehydrogenase (ubiquinone) 1 alpha subcomplex subunit 7 [K03951]
- NDUFA8 (118716126): NADH dehydrogenase (ubiquinone) 1 alpha subcomplex subunit 8 [K03952]
- NDUFA9 (118728826): NADH dehydrogenase (ubiquinone) 1 alpha subcomplex subunit 9 [K03953]
- NDUFA10 (118709207): NADH dehydrogenase (ubiquinone) 1 alpha subcomplex subunit 10 [K03954]
- NDUFAB1 (118731596): NADH dehydrogenase (ubiquinone) 1 alpha/beta subcomplex 1, acyl-carrier protein [K03955]
- NDUFA11 (118731422): NADH dehydrogenase (ubiquinone) 1 alpha subcomplex subunit 11 [K03956]
- NDUFB1 (118704211): NADH dehydrogenase (ubiquinone) 1 beta subcomplex subunit 1 [K03957]
- 118706341: NADH dehydrogenase (ubiquinone) 1 beta subcomplex subunit 1 [K03957]
- NDUFB2 (118713927): NADH dehydrogenase (ubiquinone) 1 beta subcomplex subunit 2 [K03958]
- NDUFB3 (118709138): NADH dehydrogenase (ubiquinone) 1 beta subcomplex subunit 3 [K03959]
- 118726295: NADH dehydrogenase (ubiquinone) 1 beta subcomplex subunit 3 [K03959]
- 118711291: NADH dehydrogenase (ubiquinone) 1 beta subcomplex subunit 4 [K03960]
- NDUFB4 (118724701): NADH dehydrogenase (ubiquinone) 1 beta subcomplex subunit 4 [K03960]
- NDUFB5 (118722917): NADH dehydrogenase (ubiquinone) 1 beta subcomplex subunit 5 [K03961]
- NDUFB6 (118716424): NADH dehydrogenase (ubiquinone) 1 beta subcomplex subunit 6 [K03962]
- NDUFB7 (118706497): NADH dehydrogenase (ubiquinone) 1 beta subcomplex subunit 7 [K03963]
- NDUFB8 (118719413): NADH dehydrogenase (ubiquinone) 1 beta subcomplex subunit 8 [K03964]
- NDUFB9 (118718409): NADH dehydrogenase (ubiquinone) 1 beta subcomplex subunit 9 [K03965]
- NDUFB10 (118703022): NADH dehydrogenase (ubiquinone) 1 beta subcomplex subunit 10 [K03966]
- NDUFC1 (118711616): NADH dehydrogenase (ubiquinone) 1 subunit C1 [K03967]
- NDUFC2 (118712788): NADH dehydrogenase (ubiquinone) 1 subunit C2 [K03968]
- 118721875: NADH dehydrogenase (ubiquinone) 1 subunit C2 [K03968]
- AGTR1 (118722865): type-1 angiotensin II receptor [K04166]
- TGFBR2 (118715431): TGF-beta receptor type-2 isoform X1 [K04388; EC 2.7.11.30]
- RAC1 (118710908): ras-related C3 botulinum toxin substrate 1 isoform X1 [K04392]
- MAPK9 (118725940): mitogen-activated protein kinase 9 isoform X1 [K04440; EC 2.7.11.24]
- MAPK10 (118728660): mitogen-activated protein kinase 10 isoform X1 [K04440; EC 2.7.11.24]
- MAPK8 (118732117): mitogen-activated protein kinase 8 isoform X1 [K04440; EC 2.7.11.24]
- MAPK13 (118705126): mitogen-activated protein kinase 13 [K04441; EC 2.7.11.24]
- MAPK14 (118705127): mitogen-activated protein kinase 14 isoform X1 [K04441; EC 2.7.11.24]
- MAPK12 (118714740): mitogen-activated protein kinase 12 [K04441; EC 2.7.11.24]
- MAPK11 (118714741): mitogen-activated protein kinase 11 isoform X1 [K04441; EC 2.7.11.24]
- AKT2 (118702383): RAC-beta serine/threonine-protein kinase [K04456; EC 2.7.11.1]
- AKT1 (118714856): RAC-alpha serine/threonine-protein kinase isoform X1 [K04456; EC 2.7.11.1]
- AKT3 (118727672): RAC-gamma serine/threonine-protein kinase isoform X1 [K04456; EC 2.7.11.1]
- SMAD2 (118707412): mothers against decapentaplegic homolog 2 isoform X1 [K04500]
- CAMK2A (118711092): calcium\/calmodulin-dependent protein kinase type II subunit alpha isoform X1 [K04515; EC 2.7.11.17]
- CAMK2B (118717988): calcium\/calmodulin-dependent protein kinase type II subunit beta isoform X1 [K04515; EC 2.7.11.17]
- CAMK2G (118718859): calcium\/calmodulin-dependent protein kinase type II subunit gamma isoform X1 [K04515; EC 2.7.11.17]
- CAMK2D (118725898): calcium\/calmodulin-dependent protein kinase type II subunit delta isoform X1 [K04515; EC 2.7.11.17]
- INS (118713982): insulin [K04526]
- INSR (118725880): insulin receptor isoform X1 [K04527; EC 2.7.10.1]
- TGFBR1 (118716264): TGF-beta receptor type-1 isoform X1 [K04674; EC 2.7.11.30]
- SP1 (118728518): transcription factor Sp1 [K04684]
- RELA (118706879): transcription factor p65 isoform X1 [K04735]
- RYR2 (118727615): ryanodine receptor 2 [K04962]
- PLN (118705171): cardiac phospholamban [K05852]
- ATP2A1 (118704862): sarcoplasmic/endoplasmic reticulum calcium ATPase 1 isoform X1 [K05853; EC 7.2.2.10]
- ATP2A2 (118725451): sarcoplasmic/endoplasmic reticulum calcium ATPase 2 isoform X1 [K05853; EC 7.2.2.10]
- ATP2A3 (118726874): sarcoplasmic/endoplasmic reticulum calcium ATPase 3 [K05853; EC 7.2.2.10]
- PLCB3 (118707269): 1-phosphatidylinositol 4,5-bisphosphate phosphodiesterase beta-3 isoform X1 [K05858; EC 3.1.4.11]
- PLCB4 (118707553): 1-phosphatidylinositol 4,5-bisphosphate phosphodiesterase beta-4 isoform X1 [K05858; EC 3.1.4.11]
- PLCB1 (118708478): 1-phosphatidylinositol 4,5-bisphosphate phosphodiesterase beta-1 isoform X1 [K05858; EC 3.1.4.11]
- PLCB2 (118723641): 1-phosphatidylinositol 4,5-bisphosphate phosphodiesterase beta-2 isoform X1 [K05858; EC 3.1.4.11]
- VDAC1 (118710789): voltage-dependent anion-selective channel protein 1 [K05862]
- SLC25A31 (118711361): ADP/ATP translocase 4 [K05863]
- 118714365: ADP/ATP translocase 3-like [K05863]
- 118714494: ADP/ATP translocase 2-like [K05863]
- SLC25A5 (118722102): ADP/ATP translocase 2 [K05863]
- SLC25A4 (118730509): ADP/ATP translocase 1 [K05863]
- PRKCD (118715126): protein kinase C delta type isoform X1 [K06068; EC 2.7.11.13]
- COL1A2 (118714285): collagen type I alpha [K06236]
- COL1A1 (118726392): collagen type I alpha [K06236]
- CD36 (118714362): platelet glycoprotein 4 [K06259]
- PPP1CA (118706953): serine/threonine-protein phosphatase PP1-alpha catalytic subunit [K06269; EC 3.1.3.16]
- 118716639: serine/threonine-protein phosphatase PP1-gamma catalytic subunit A-like [K06269; EC 3.1.3.16]
- PPP1CB (118717159): serine/threonine-protein phosphatase PP1-beta catalytic subunit [K06269; EC 3.1.3.16]
- PPP1CC (118725464): serine/threonine-protein phosphatase PP1-gamma catalytic subunit isoform X1 [K06269; EC 3.1.3.16]
- SLC2A4 (118726811): MFS transporter, SP family, solute carrier family 2 (facilitated glucose transporter), member 4 [K07191]
- MTOR (118732041): serine/threonine-protein kinase mTOR isoform X1 [K07203; EC 2.7.11.1]
- PPARA (118708781): peroxisome proliferator-activated receptor alpha [K07294]
- SLC2A1 (118723256): solute carrier family 2, facilitated glucose transporter member 1 isoform X1 [K07299]
- RAC2 (118730331): ras-related C3 botulinum toxin substrate 2 [K07860]
- 118720692: cytochrome b-245 light chain [K08009]
- NCF2 (118721554): neutrophil cytosol factor 2 isoform X1 [K08010]
- NCF1 (118702833): neutrophil cytosol factor 1 isoform X1 [K08011]
- NCF4 (118730522): neutrophil cytosol factor 4 isoform X1 [K08012]
- CPT2 (118722909): carnitine O-palmitoyltransferase 2, mitochondrial isoform X1 [K08766; EC 2.3.1.21]
- PPIF (118719092): peptidyl-prolyl cis-trans isomerase F, mitochondrial isoform X1 [K09565; EC 5.2.1.8]
- AGT (118718026): angiotensinogen [K09821]
- NDUFB11 (118731792): NADH dehydrogenase (ubiquinone) 1 beta subcomplex subunit 11 [K11351]
- 118726913: NADH dehydrogenase (ubiquinone) 1 alpha subcomplex subunit 12 [K11352]
- NDUFA12 (118730661): NADH dehydrogenase (ubiquinone) 1 alpha subcomplex subunit 12 [K11352]
- NDUFA13 (118726099): NADH dehydrogenase (ubiquinone) 1 alpha subcomplex subunit 13 [K11353]
- TNNI3 (118715922): troponin I, cardiac muscle [K12044]
- NOS3 (118704763): nitric oxide synthase, endothelial [K13242; EC 1.14.13.39]
- TGFB1 (118702316): transforming growth factor beta-1 proprotein isoform X1 [K13375]
- TGFB2 (118727653): transforming growth factor beta-2 proprotein isoform X1 [K13376]
- 118715108: transforming growth factor beta-3 proprotein [K13377]
- 118715117: transforming growth factor beta-3 proprotein-like [K13377]
- VDAC2 (118719112): voltage-dependent anion-selective channel protein 2 isoform X1 [K15040]
- VDAC3 (118729422): voltage-dependent anion-selective channel protein 3 isoform X1 [K15041]
- IRS1 (118709201): insulin receptor substrate 1 [K16172]
- PTPA (118706652): serine/threonine-protein phosphatase 2A activator [K17605]
- TBC1D4 (118728659): TBC1 domain family member 4 [K17902]
- PRKCZ (118732016): protein kinase C zeta type isoform X1 [K18952; EC 2.7.11.13]
- CPT1B (118714754): carnitine O-palmitoyltransferase 1, muscle isoform isoform X1 [K19523; EC 2.3.1.21]
- PRKCB (118731558): protein kinase C beta type isoform X1 [K19662; EC 2.7.11.13]
- PRKCG (118719731): protein kinase C gamma type [K19663; EC 2.7.11.13]
- COL3A1 (118710638): collagen type III alpha [K19720]
- AGER (118705124): receptor for advanced glycosylation end products [K19722]
- CYBB (118702370): cytochrome b-245 heavy chain [K21421; EC 1.-.-.-]
- 118707914: mitochondrial pyruvate carrier 1-like [K22138]
- MPC1 (118712111): mitochondrial pyruvate carrier 1 [K22138]
- MPC2 (118721721): mitochondrial pyruvate carrier 2 [K22139]
- SMAD3 (118718916): mothers against decapentaplegic homolog 3 isoform X1 [K23605]
- PARP1 (118727688): poly [ADP-ribose] polymerase 1 [K24070; EC 2.4.2.30]

This pathway is Diabetic cardiomyopathy - Pipistrellus kuhlii (Kuhl's pipistrelle).
KEGG pathway pkl05415
Class: Human Diseases > Cardiovascular disease

Diabetic cardiomyopathy has been defined as left ventricular dysfunction that occurs among patients with diabetes mellitus independent of a recognized cause such as coronary artery disease or hypertension. The pathogenesis of diabetic cardiomyopathy broadly involves hyperglycemia, increased circulating fatty acids, and insulin resistance contributing to reactive oxygen species (ROS) generation, mitochondrial dysfunction, impaired calcium metabolism, Renin-Angiotensin System (RAS) activation, and altered substrate metabolism. These effects result in cardiac fibrosis, hypertrophy, cardiomyocyte death, contractile dysfunction, endothelial cell damage and eventually heart failure. In the process of cardiac fibrosis, cardiac fibroblasts are the final effector cell.
